Purine biosynthesis in Pseudolabrys sp. FHR47

Genome GCF_005153485.1 (Alphaproteobacteria); 16 of 20 orthologous groups present.

- PurF, Glutamine phosphoribosylpyrophosphate amidotransferase (COG0034; EC 2.4.2.14): E8Q40_RS13910 (WP_137045116.1, 504 aa)
  5-phospho-beta-D-ribosylamine + L-glutamate + diphosphate = 5-phospho-alpha-D-ribose 1-diphosphate + L-glutamine + H2O
- PurD, Phosphoribosylamine-glycine ligase (COG0151; EC 6.3.4.13): E8Q40_RS06930 (WP_137043687.1, 423 aa)
  5-phospho-beta-D-ribosylamine + glycine + ATP = N(1)-(5-phospho-beta-D-ribosyl)glycinamide + ADP + phosphate + H(+)
- PurN, Folate-dependent phosphoribosylglycinamide formyltransferase (COG0299; EC 2.1.2.2): E8Q40_RS13735 (WP_137045085.1, 217 aa)
  N(1)-(5-phospho-beta-D-ribosyl)glycinamide + (6R)-10-formyltetrahydrofolate = N(2)-formyl-N(1)-(5-phospho-beta-D-ribosyl)glycinamide + (6S)-5,6,7,8-tetrahydrofolate + H(+)
- PurL1, Phosphoribosylformylglycinamidine (FGAM) synthase, synthetase domain (COG0046; EC 6.3.5.3): E8Q40_RS08680 (WP_137044005.1, 736 aa)
  N(2)-formyl-N(1)-(5-phospho-beta-D-ribosyl)glycinamide + L-glutamine + ATP + H2O = 2-formamido-N(1)-(5-O-phospho-beta-D-ribosyl)acetamidine + L-glutamate + ADP + phosphate + H(+)
- PurL2, Phosphoribosylformylglycinamidine (FGAM) synthase, glutamine amidotransferase domain (COG0047; EC 6.3.5.3): E8Q40_RS08675 (WP_137044004.1, 233 aa)
  N(2)-formyl-N(1)-(5-phospho-beta-D-ribosyl)glycinamide + L-glutamine + ATP + H2O = 2-formamido-N(1)-(5-O-phospho-beta-D-ribosyl)acetamidine + L-glutamate + ADP + phosphate + H(+)
- PurS, Phosphoribosylformylglycinamidine (FGAM) synthase, PurS subunit (COG1828; EC 6.3.5.3): E8Q40_RS08670 (WP_137044003.1, 80 aa)
  N(2)-formyl-N(1)-(5-phospho-beta-D-ribosyl)glycinamide + L-glutamine + ATP + H2O = 2-formamido-N(1)-(5-O-phospho-beta-D-ribosyl)acetamidine + L-glutamate + ADP + phosphate + H(+)
- PurM, Phosphoribosylaminoimidazole (AIR) synthetase (COG0150; EC 6.3.3.1): E8Q40_RS13730 (WP_137045084.1, 360 aa)
  2-formamido-N(1)-(5-O-phospho-beta-D-ribosyl)acetamidine + ATP = 5-amino-1-(5-phospho-beta-D-ribosyl)imidazole + ADP + phosphate + H(+)
- PurK, Phosphoribosylaminoimidazole carboxylase (NCAIR synthetase) (COG0026; EC 6.3.4.18): E8Q40_RS18740 (WP_137045964.1, 359 aa)
  5-amino-1-(5-phospho-beta-D-ribosyl)imidazole + hydrogencarbonate + ATP = 5-carboxyamino-1-(5-phospho-D-ribosyl)imidazole + ADP + phosphate + 2 H(+)
- PurE, Phosphoribosylcarboxyaminoimidazole (NCAIR) mutase (COG0041; EC 5.4.99.18): E8Q40_RS18735 (WP_137046821.1, 152 aa)
  5-carboxyamino-1-(5-phospho-D-ribosyl)imidazole + H(+) = 5-amino-1-(5-phospho-D-ribosyl)imidazole-4-carboxylate
- PurC, Phosphoribosylaminoimidazole-succinocarboxamide (SAICAR) synthase (COG0152; EC 6.3.2.6): E8Q40_RS08665 (WP_137044002.1, 265 aa)
  5-amino-1-(5-phospho-D-ribosyl)imidazole-4-carboxylate + L-aspartate + ATP = (2S)-2-[5-amino-1-(5-phospho-beta-D-ribosyl)imidazole-4-carboxamido]succinate + ADP + phosphate + 2 H(+)
- PurB, Adenylosuccinate lyase (COG0015; EC 4.3.2.2): E8Q40_RS00645 (WP_137042573.1, 449 aa), E8Q40_RS08735 (WP_137044015.1, 436 aa)
  (1) N(6)-(1,2-dicarboxyethyl)-AMP = fumarate + AMP. (2) (2S)-2-[5-amino-1-(5-phospho-beta-D-ribosyl)imidazole-4-carboxamido]succinate = 5-amino-1-(5-phospho-beta-D-ribosyl)imidazole-4-carboxamide + fumarate
- PurH, Phosphoribosylaminoimidazolecarboxamide formyltransferase (AICAR transformylase) (COG0138; EC 2.1.2.3): E8Q40_RS00735 (WP_137042589.1, 530 aa)
  (6R)-10-formyltetrahydrofolate + 5-amino-1-(5-phospho-beta-D-ribosyl)imidazole-4-carboxamide = 5-formamido-1-(5-phospho-D-ribosyl)imidazole-4-carboxamide + (6S)-5,6,7,8-tetrahydrofolate
- PurA, Adenylosuccinate synthase (COG0104; EC 6.3.4.4): E8Q40_RS18225 (WP_137045877.1, 429 aa)
  IMP + L-aspartate + GTP = N(6)-(1,2-dicarboxyethyl)-AMP + GDP + phosphate + 2 H(+)
- GuaB, IMP dehydrogenase/GMP reductase (COG0516; EC 1.1.1.205): E8Q40_RS14175 (WP_137045161.1, 499 aa)
  IMP + NAD(+) + H2O = XMP + NADH + H(+)
- GuaA1, GMP synthase, glutamine amidotransferase domain (COG0518; EC 6.3.5.2): E8Q40_RS14150 (WP_137045156.1, 534 aa), E8Q40_RS19330 (WP_137046068.1, 288 aa)
  XMP + L-glutamine + ATP + H2O = GMP + L-glutamate + AMP + diphosphate + 2 H(+)
- GuaA2, GMP synthase, PP-ATPase domain/subunit (COG0519; EC 6.3.5.2): E8Q40_RS14150 (WP_137045156.1, 534 aa)
  XMP + L-glutamine + ATP + H2O = GMP + L-glutamate + AMP + diphosphate + 2 H(+)
Not found in this genome: PurT (COG0027), PurU (COG0788), PurP (COG1759), PurO (COG3363)
